C5-Branched dibasic acid metabolism - Desulfurispirillum indicum
KEGG pathway din00660
Organism: Desulfurispirillum indicum (Prokaryotes > Bacteria > Chrysiogenota > Desulfurispirillum)
The steps and any description are KEGG's general ones. This genome's genes are matched to them by orthology.
Only part of this genome's gene assignments is listed here.
Class: Metabolism > Carbohydrate metabolism

Isoleucine biosynthesis, pyruvate => 2-oxobutanoate (module M00535, partly present)
1. Pyruvate => (R)-2-Methylmalate. Reaction R07399.
2. (R)-2-Methylmalate <=> 2-Methylmaleate. (R)-2-Methylmalate <=> 2-Methylmaleate + H2O (R03896, EC 4.2.1.35). Catalysed by 3-isopropylmalate/(R)-2-methylmalate dehydratase large subunit: Selin_0391; 3-isopropylmalate/(R)-2-methylmalate dehydratase small subunit: Selin_0392.
3. 2-Methylmaleate <=> D-erythro-3-Methylmalate. 2-Methylmaleate + H2O <=> D-erythro-3-Methylmalate (R03898, EC 4.2.1.35). Catalysed by 3-isopropylmalate/(R)-2-methylmalate dehydratase large subunit: Selin_0391; 3-isopropylmalate/(R)-2-methylmalate dehydratase small subunit: Selin_0392.
4. D-erythro-3-Methylmalate <=> 2-Oxobutanoate. 2-Oxobutanoate + CO2 + NADH + H+ <=> D-erythro-3-Methylmalate + NAD+ (R00994, EC 1.1.1.85). Catalysed by 3-isopropylmalate dehydrogenase: Selin_2104.

Further reactions
* Pyruvate => (S)-2-Acetolactate. (S)-2-Acetolactate + CO2 <=> 2 Pyruvate (R00226, EC 2.2.1.6). Catalysed by acetolactate synthase I/II/III large subunit: Selin_0104; acetolactate synthase I/III small subunit: Selin_0105.
* Itaconate <=> Itaconyl-CoA. ATP + Itaconate + CoA <=> ADP + Orthophosphate + Itaconyl-CoA (R02404, EC 6.2.1.5). Catalysed by succinyl-CoA synthetase alpha subunit: Selin_0304; succinyl-CoA synthetase beta subunit: Selin_0303.
